cuticular wax biosynthesis

Organism: Zea mays NC350
Source: MaizeGDB_E2P2_NC350 E2P2 pathway table (computationally predicted pathway/genome database)

Identifier: PWY-282
Pathway class: Epidermal Structures; Fatty Acid and Lipid Biosynthesis
Linked pathways: a very-long-chain fatty acyl-CoA -> very long chain fatty acid biosynthesis I
Evidence in the reference record: experimental
References: PMID 10330468, 16980563, 18621978, 17905869

Summary (from the reference record of this pathway):
Above-ground epidermal surfaces of vascular plants are covered by a lipophilic layer known as the cuticle. Plant cuticles are composed of cutin (cutin biosynthesis) and cuticular wax. The major components of cuticular wax are very long chain fatty acids (chain length is greater than 18 carbon) and very long chain fatty acid derived aldehydes, alkanes, secondary alcohols, ketones, primary alcohols, and wax esters. The composition of cuticular wax varies among species and even within species in different tissues and at different developmental stages.

Reactions in order:
1. a very-long-chain fatty acyl-CoA + NADPH + H+ => a very-long-chain fatty aldehyde + coenzyme A + NADP+ (EC 1.2.1; RXN-1021)
   no enzyme is linked to this step in the database
2. a very-long-chain fatty aldehyde => an alkane + carbon monoxide (EC 4.1.99.5; RXN-1025)
   no enzyme is linked to this step in the database
3. an alkane => a secondary alcohol (RXN-1022)
   no enzyme is linked to this step in the database
4. a secondary alcohol + an oxidized electron carrier => a ketone + a reduced two electron carrier (EC 1.1.99; RXN-1023)
   no enzyme is linked to this step in the database
5. a very-long-chain fatty acyl-CoA + 2 NADPH + 2 H+ => a very-long-chain fatty alcohol + 2 NADP+ + coenzyme A (EC 1.2.1; RXNQT-4192)
   no enzyme is linked to this step in the database
6. a very-long-chain fatty alcohol + a long-chain fatty acyl-CoA => a wax ester + coenzyme A (EC 2.3.1.75; RXNQT-4193)
   enzyme: long-chain-alcohol O-fatty-acyltransferase, encoded by Zm00036ab082840, Zm00036ab089620, Zm00036ab160770, Zm00036ab162470, Zm00036ab304430, Zm00036ab415180, Zm00036ab437780

Genes (7): Zm00036ab082840, Zm00036ab089620, Zm00036ab160770, Zm00036ab162470, Zm00036ab304430, Zm00036ab415180, Zm00036ab437780
